A KEGG organism pathway
Organism: Bdellovibrio sp. qaytius (Prokaryotes > Bacteria > Bdellovibrionota > Bdellovibrio)
Derived from the reference map by orthology, which does not show that the pathway is active here.

[Reaction sequence 1 (genes listed for only part of it)]
Step 1: GTP => Formamidopyrimidine nucleoside triphosphate. GTP + H2O <=> Formamidopyrimidine nucleoside triphosphate (R00428, EC 3.5.4.16). Catalysed by GTP cyclohydrolase IA: CIK05_10655; GTP cyclohydrolase IB: CIK05_06620.
Step 2: Formamidopyrimidine nucleoside triphosphate => 2,5-Diaminopyrimidine nucleoside triphosphate. Formamidopyrimidine nucleoside triphosphate + H2O <=> 2,5-Diaminopyrimidine nucleoside triphosphate + Formate (R05046, EC 3.5.4.16). Catalysed by GTP cyclohydrolase IA: CIK05_10655; GTP cyclohydrolase IB: CIK05_06620.
Step 3: 2,5-Diaminopyrimidine nucleoside triphosphate <=> 2,5-Diamino-6-(5'-triphosphoryl-3',4'-trihydroxy-2'-oxopentyl)-amino-4-oxopyrimidine (R05048, EC 3.5.4.16). Catalysed by GTP cyclohydrolase IA: CIK05_10655; GTP cyclohydrolase IB: CIK05_06620.
Step 4: 2,5-Diamino-6-(5'-triphosphoryl-3',4'-trihydroxy-2'-oxopentyl)-amino-4-oxopyrimidine => 7,8-Dihydroneopterin 3'-triphosphate. 7,8-Dihydroneopterin 3'-triphosphate + H2O <=> 2,5-Diamino-6-(5'-triphosphoryl-3',4'-trihydroxy-2'-oxopentyl)-amino-4-oxopyrimidine (R04639, EC 3.5.4.16). Catalysed by GTP cyclohydrolase IA: CIK05_10655; GTP cyclohydrolase IB: CIK05_06620.
Step 5: 7,8-Dihydroneopterin 3'-triphosphate => Dihydroneopterin phosphate. Reaction R04638. No gene is listed for this step.
Step 6: Dihydroneopterin phosphate => 7,8-Dihydroneopterin. Reaction R04621. No gene is listed for this step.
* Alternative to steps 5-6: 7,8-Dihydroneopterin 3'-triphosphate => 7,8-Dihydroneopterin. 7,8-Dihydroneopterin 3'-triphosphate + 3 H2O <=> 7,8-Dihydroneopterin + 3 Orthophosphate (R04620, EC 3.1.3.1). Catalysed by alkaline phosphatase D: CIK05_03225, CIK05_10635.
Step 7: 7,8-Dihydroneopterin => 6-(Hydroxymethyl)-7,8-dihydropterin. 7,8-Dihydroneopterin <=> Glycolaldehyde + 6-(Hydroxymethyl)-7,8-dihydropterin (R03504, EC 4.1.2.25). Catalysed by 7,8-dihydroneopterin aldolase/epimerase/oxygenase: CIK05_03660.
Step 8: 6-(Hydroxymethyl)-7,8-dihydropterin => 6-Hydroxymethyl-7,8-dihydropterin diphosphate. ATP + 6-(Hydroxymethyl)-7,8-dihydropterin <=> AMP + 6-Hydroxymethyl-7,8-dihydropterin diphosphate (R03503, EC 2.7.6.3). Catalysed by 2-amino-4-hydroxy-6-hydroxymethyldihydropteridine diphosphokinase / dihydropteroate synthase: CIK05_03665.
Step 9: From the product of step 7: 6-(Hydroxymethyl)-7,8-dihydropterin => Dihydropteroate. 6-(Hydroxymethyl)-7,8-dihydropterin + 4-Aminobenzoate <=> Dihydropteroate + H2O (R03066, EC 2.5.1.15). Catalysed by 2-amino-4-hydroxy-6-hydroxymethyldihydropteridine diphosphokinase / dihydropteroate synthase: CIK05_03665.
Step 10: From the product of step 8: 6-Hydroxymethyl-7,8-dihydropterin diphosphate => Dihydropteroate. 6-Hydroxymethyl-7,8-dihydropterin diphosphate + 4-Aminobenzoate <=> Diphosphate + Dihydropteroate (R03067, EC 2.5.1.15). Catalysed by 2-amino-4-hydroxy-6-hydroxymethyldihydropteridine diphosphokinase / dihydropteroate synthase: CIK05_03665.
Step 11: Dihydropteroate => Dihydrofolate. ATP + Dihydropteroate + L-Glutamate <=> ADP + Orthophosphate + Dihydrofolate (R02237, EC 6.3.2.12, 6.3.2.17). Catalysed by dihydrofolate synthase / folylpolyglutamate synthase: CIK05_03670.
Step 12: Dihydrofolate <=> Tetrahydrofolate. Tetrahydrofolate + NAD+ <=> Dihydrofolate + NADH + H+ (R00936, EC 1.5.1.3). Catalysed by dihydrofolate reductase: CIK05_03135. Alternatively: Tetrahydrofolate + NADP+ <=> Dihydrofolate + NADPH + H+ (R00939, EC 1.5.1.3). Catalysed by dihydrofolate reductase: CIK05_03135.

[Reaction sequence 2]
Step 1: GTP => Formamidopyrimidine nucleoside triphosphate. Reaction R00428 (CIK05_10655, CIK05_06620), as in step 1 of reaction sequence 1.
Step 2: Formamidopyrimidine nucleoside triphosphate => 2,5-Diaminopyrimidine nucleoside triphosphate. Reaction R05046 (CIK05_10655, CIK05_06620), as in step 2 of reaction sequence 1.
Step 3: 2,5-Diaminopyrimidine nucleoside triphosphate => 2,5-Diamino-6-(5'-triphosphoryl-3',4'-trihydroxy-2'-oxopentyl)-amino-4-oxopyrimidine. Reaction R05048 (CIK05_10655, CIK05_06620), as in step 3 of reaction sequence 1.
Step 4: 2,5-Diamino-6-(5'-triphosphoryl-3',4'-trihydroxy-2'-oxopentyl)-amino-4-oxopyrimidine => 7,8-Dihydroneopterin 3'-triphosphate. Reaction R04639 (CIK05_10655, CIK05_06620), as in step 4 of reaction sequence 1.
Step 5: 7,8-Dihydroneopterin 3'-triphosphate => 6-Carboxy-5,6,7,8-tetrahydropterin. 7,8-Dihydroneopterin 3'-triphosphate + H2O <=> 6-Carboxy-5,6,7,8-tetrahydropterin + Acetaldehyde + Triphosphate (R09959, EC 4.1.2.50). Catalysed by 6-pyruvoyltetrahydropterin/6-carboxytetrahydropterin synthase: CIK05_09130, CIK05_09135.
Step 6: 6-Carboxy-5,6,7,8-tetrahydropterin => 7-Carboxy-7-carbaguanine. 6-Carboxy-5,6,7,8-tetrahydropterin <=> 7-Carboxy-7-carbaguanine + Ammonia (R10002, EC 4.3.99.3). Catalysed by 7-carboxy-7-deazaguanine synthase: CIK05_00575.
Step 7: 7-Carboxy-7-carbaguanine => 7-Cyano-7-carbaguanine. 2 ATP + Ammonia + 7-Carboxy-7-carbaguanine <=> 2 AMP + 2 Diphosphate + 7-Cyano-7-carbaguanine (R09978, EC 6.3.4.20). Catalysed by 7-cyano-7-deazaguanine synthase: queC (CIK05_07610).
Step 8: 7-Cyano-7-carbaguanine => 7-Aminomethyl-7-carbaguanine. 7-Aminomethyl-7-carbaguanine + 2 NADP+ <=> 7-Cyano-7-carbaguanine + 2 NADPH + 2 H+ (R07605, EC 1.7.1.13). Catalysed by 7-cyano-7-deazaguanine reductase: CIK05_03230.

[Further reactions]
* GTP => 2,5-Diamino-6-(5-phospho-D-ribosylamino)pyrimidin-4(3H)-one. GTP + 4 H2O <=> Formate + 2,5-Diamino-6-(5-phospho-D-ribosylamino)pyrimidin-4(3H)-one + 2 Orthophosphate (R00425, EC 3.5.4.25). Catalysed by 3,4-dihydroxy 2-butanone 4-phosphate synthase / GTP cyclohydrolase II: ribB (CIK05_12495).
* 7,8-Dihydroneopterin 3'-triphosphate => 6-Pyruvoyltetrahydropterin. 7,8-Dihydroneopterin 3'-triphosphate <=> 6-Pyruvoyltetrahydropterin + Triphosphate (R04286, EC 4.2.3.12). Catalysed by 6-pyruvoyltetrahydropterin/6-carboxytetrahydropterin synthase: CIK05_09130, CIK05_09135.
* 7,8-Dihydroneopterin => 7,8-Dihydroxanthopterin. 7,8-Dihydroneopterin + Oxygen <=> 7,8-Dihydroxanthopterin + Formate + Glycolaldehyde (R11037, EC 1.13.11.81). Catalysed by 7,8-dihydroneopterin aldolase/epimerase/oxygenase: CIK05_03660.
* 7,8-Dihydroneopterin <=> 7,8-Dihydromonapterin (R11073, EC 5.1.99.8). Catalysed by 7,8-dihydroneopterin aldolase/epimerase/oxygenase: CIK05_03660.
* Dihydrofolate <=> Folate. Dihydrofolate + NAD+ <=> Folate + NADH + H+ (R02235, EC 1.5.1.3). Catalysed by dihydrofolate reductase: CIK05_03135.
* Folate => Tetrahydrofolate. Tetrahydrofolate + 2 NAD+ <=> Folate + 2 NADH + 2 H+ (R00937, EC 1.5.1.3). Catalysed by dihydrofolate reductase: CIK05_03135.
* Tetrahydrofolate <=> THF-L-glutamate. ATP + Tetrahydrofolate + L-Glutamate <=> ADP + Orthophosphate + THF-L-glutamate (R00942, EC 6.3.2.17). Catalysed by dihydrofolate synthase / folylpolyglutamate synthase: CIK05_03670.
* Folate => Tetrahydrofolate. Tetrahydrofolate + 2 NADP+ <=> Folate + 2 NADPH + 2 H+ (R00940, EC 1.5.1.3). Catalysed by dihydrofolate reductase: CIK05_03135.
* Dihydrofolate <=> Folate. Dihydrofolate + NADP+ <=> Folate + NADPH + H+ (R02236, EC 1.5.1.3). Catalysed by dihydrofolate reductase: CIK05_03135.
* Tetrahydrobiopterin => 4a-Hydroxytetrahydrobiopterin. L-Phenylalanine + Tetrahydrobiopterin + Oxygen <=> L-Tyrosine + 4a-Hydroxytetrahydrobiopterin (R07211, EC 1.14.16.1). Catalysed by phenylalanine-4-hydroxylase: CIK05_14640.
* 7,8-Dihydrobiopterin => Tetrahydrobiopterin. Tetrahydrobiopterin + NADP+ <=> 7,8-Dihydrobiopterin + NADPH + H+ (R11765, EC 1.5.1.3). Catalysed by dihydrofolate reductase: CIK05_03135.
* Chorismate => 4-Amino-4-deoxychorismate. Chorismate + L-Glutamine <=> 4-Amino-4-deoxychorismate + L-Glutamate (R01716, EC 2.6.1.85). Catalysed by para-aminobenzoate synthetase component II: CIK05_14145; para-aminobenzoate synthetase / 4-amino-4-deoxychorismate lyase: CIK05_14150.
* 4-Amino-4-deoxychorismate => 4-Aminobenzoate. 4-Amino-4-deoxychorismate <=> 4-Aminobenzoate + Pyruvate (R05553, EC 4.1.3.38). Catalysed by para-aminobenzoate synthetase / 4-amino-4-deoxychorismate lyase: CIK05_14150.
* THF-polyglutamate <=> THF-polyglutamate. ATP + THF-polyglutamate(n) + L-Glutamate <=> ADP + Orthophosphate + THF-polyglutamate(n+1) (R04241, EC 6.3.2.17). Catalysed by dihydrofolate synthase / folylpolyglutamate synthase: CIK05_03670.

[Compounds on the reference map, across all species]
GTP; Tetrahydrofolate; 5-Phospho-alpha-D-ribose 1-diphosphate; 4-Hydroxybenzoate; Chorismate; Glycolaldehyde; Dihydrobiopterin; Tetrahydrobiopterin; Dihydrofolate; Folate; 4-Aminobenzoate; Sepiapterin; Dihydropteroate; 5,6,7,8-Tetrahydromethanopterin; 6-(Hydroxymethyl)-7,8-dihydropterin; 2,5-Diamino-6-(5-phospho-D-ribosylamino)pyrimidin-4(3H)-one; Pyrimidodiazepine; 7,8-Dihydrobiopterin; THF-polyglutamate; 6-Pyruvoyltetrahydropterin; 6-Lactoyl-5,6,7,8-tetrahydropterin; 6-Hydroxymethyl-7,8-dihydropterin diphosphate; 7,8-Dihydroneopterin; 7,8-Dihydroneopterin 3'-triphosphate; Formamidopyrimidine nucleoside triphosphate; 2,5-Diaminopyrimidine nucleoside triphosphate; Molybdopterin; Dihydroneopterin phosphate; Neopterin; 7,8-Dihydromethanopterin; 2,5-Diamino-6-(5'-triphosphoryl-3',4'-trihydroxy-2'-oxopentyl)-amino-4-oxopyrimidine; Biopterin; THF-L-glutamate; 4-Amino-4-deoxychorismate; 4a-Hydroxytetrahydrobiopterin; 7-Cyano-7-carbaguanine; 7-Aminomethyl-7-carbaguanine; Molybdoenzyme molybdenum cofactor; Precursor Z; Tetrahydrosarcinapterin; Adenylated molybdopterin; Guanylyl molybdenum cofactor; 6-Carboxy-5,6,7,8-tetrahydropterin; 7-Carboxy-7-carbaguanine; L-threo-Tetrahydrobiopterin; 4-(beta-D-Ribofuranosyl)aniline 5'-phosphate; N-[(7,8-Dihydropterin-6-yl)methyl]-4-(beta-D-ribofuranosyl)aniline 5'-phosphate; 7,8-Dihydroneopterin 2'-phosphate; 7,8-Dihydroneopterin 2',3'-cyclic phosphate; 5,6,7,8-Tetrahydromonapterin; 7,8-Dihydromonapterin; 7,8-Dihydroxanthopterin; 7,8-Dihydromonapterin 3'-triphosphate; 4-(beta-D-Ribofuranosyl)phenol 5'-phosphate; (8S)-3',8-Cyclo-7,8-dihydroguanosine 5'-triphosphate; Cytidylyl molybdenum cofactor; Thio-molybdenum cofactor; 6-(1'-Hydroxy-2'-oxopropyl)-tetrahydropterin

This pathway is Folate biosynthesis - Bdellovibrio sp. qaytius.
KEGG pathway bdq00790
Class: Metabolism > Metabolism of cofactors and vitamins

[Modules complete in this genome]
* Tetrahydrofolate biosynthesis, GTP => THF (M00126)
* PreQ1 biosynthesis, GTP => 7-Aminomethyl-7-deazaguanine (M00988)

[Related pathways]
* Purine metabolism; Benzoate degradation; Phenylalanine, tyrosine and tryptophan biosynthesis; One carbon pool by folate; Methane metabolism
